Pathway: Biosynthesis of unsaturated fatty acids - Stutzerimonas zhaodongensis
KEGG pathway pzd01040
Organism: Stutzerimonas zhaodongensis (Prokaryotes > Bacteria > other Gammaproteobacteria > Stutzerimonas)
Derived from the reference map by orthology, which does not show that the pathway is active here.
Class: Metabolism > Lipid metabolism

Reactions
Palmitoyl-CoA => Hexadecanoic acid. Palmitoyl-CoA + H2O <=> CoA + Hexadecanoic acid (R01274, EC 3.1.2.2, 3.1.2.20, 3.1.2.-). Catalysed by acyl-CoA thioesterase I: KQ248_13995; acyl-CoA thioesterase II: tesB (KQ248_08605); acyl-CoA thioesterase: KQ248_06210.
Stearoyl-CoA => Oleoyl-CoA. Stearoyl-CoA + 2 Ferrocytochrome b5 + Oxygen + 2 H+ <=> Oleoyl-CoA + 2 Ferricytochrome b5 + 2 H2O (R02222, EC 1.14.19.1). Catalysed by stearoyl-CoA desaturase (Delta-9 desaturase): KQ248_05130.
Palmitoyl-CoA => Palmitoleoyl-CoA. Palmitoyl-CoA + 2 Ferrocytochrome b5 + Oxygen + 2 H+ <=> Palmitoleoyl-CoA + 2 Ferricytochrome b5 + 2 H2O (R12173, EC 1.14.19.1). Catalysed by stearoyl-CoA desaturase (Delta-9 desaturase): KQ248_05130.
